Coenzyme metabolism > coenzyme A biosynthesis > dephospho-coenzyme A kinase
Tarenaya hassleriana, MapMan bin assignment (PLAZA 5.0)

Identifier: 7.4.6
Parent bin: Coenzyme metabolism > coenzyme A biosynthesis

Genes assigned to this bin (1):
- THA.LOC104815283
